Acetyl-CoA biosynthesis in Vibrio mytili

Class: Metabolic intermediate biosynthesis. Proteins placed by automatic annotation (unreviewed entries).

Sub-pathway: acetyl-CoA from acetate
Step 1 of 2: acetate kinase (EC 2.7.2.1). Genes: ackA (SU60_16125, A0A0C3DF63), ackA (SU60_01055, A0A0C3DLM2)
  acetate + ATP = acetyl phosphate + ADP [RHEA:11352]
